EMBL GEMs Paracoccus halophilus JCM 14014, a genome-scale metabolic model of Paracoccus halophilus JCM 14014: subsystems with one or two reactions
The model file names no subsystems; reactions are grouped by the subsystem or pathway that their identifiers have in BiGG, VMH, KEGG or MetaCyc, so a group may be only a fragment of its pathway.

Benzoate degradation
1. 3-oxoadipyl-CoA thiolase (3OXCOAT), EC 2.3.1.174
   CoA + 3-Oxoadipyl-CoA -> Acetyl-CoA + Succinyl-CoA  (cytosol)
   Genes: WP_036739581.1 or WP_036741606.1

Urea cycle and metabolism of amino groups
1. 4-Aminobutyraldehyde:NAD+ oxidoreductase (4ABUTD), EC 1.2.1.3
   4-Aminobutanal + H2O + NADP+ -> 4-Aminobutanoate + 2 H+ + NADPH  (cytosol)
   Genes: WP_036739454.1

Propanoate metabolism
1. Acetyl-CoA synthase (propionate) (ACS2), EC 6.2.1.17
   ATP + CoA + Propionate (n-C3:0) -> AMP + Propanoyl-CoA + Diphosphate  (cytosol)
   Genes: WP_036740622.1
2. Propionyl-CoA carboxylase (PPCOAC), EC 6.4.1.3
   ATP + Bicarbonate + Propanoyl-CoA -> ADP + H+ + (S)-Methylmalonyl-CoA + Phosphate  (cytosol)
   Genes: WP_036742900.1

Nucleotide Metabolism
1. Adenylate kinase (Inorganic triphosphate) (ADK2), EC 2.7.4.3
   AMP + Inorganic triphosphate <-> ADP + Diphosphate  (cytosol)
   Genes: WP_036739014.1
2. CTP synthase  NH3 (CTPS1), EC 6.3.4.2
   ATP + Ammonium + UTP -> ADP + CTP + 2 H+ + Phosphate  (cytosol)
   Genes: WP_036743607.1

Nucleotides
1. Adenylate kinase (d form) (ADKd)
   DAMP + DATP <-> 2 DADP  (cytosol)
   Genes: WP_036739014.1
2. Sulfate adenylyltransferase (SADT), EC 2.7.7.4
   ATP + H+ + Sulfate -> Adenosine 5'-phosphosulfate + Diphosphate  (cytosol)
   Genes: WP_036740585.1

Coenzymes and prosthetic groups
1. 4 amino 5 hydroxymethyl 2 methylpyrimidine synthetase (AHMMPS_1)
   5-amino-1-(5-phospho-D-ribosyl)imidazole + H2O -> 4-Amino-5-hydroxymethyl-2-methylpyrimidine + Glycolaldehyde + 0.5 O2 + Phosphate  (cytosol)

Purine metabolism (De novo)
1. Phosphoribosylaminoimidazole carboxylase  ATP dependent (AIRC1)
   5-amino-1-(5-phospho-D-ribosyl)imidazole + ATP + CO2 + H2O -> 5-amino-1-(5-phospho-D-ribosyl)imidazole-4-carboxylate + ADP + 2 H+ + Phosphate  (cytosol)
   Genes: WP_036740568.1 and WP_036740570.1

IMP Biosynthesis
1. Phosphoribosylaminoimidazole carboxylase (AIRCr), EC 4.1.1.21
   5-amino-1-(5-phospho-D-ribosyl)imidazole + CO2 <-> 5-amino-1-(5-phospho-D-ribosyl)imidazole-4-carboxylate + H+  (cytosol)
   Genes: WP_036740568.1 and WP_036740570.1

Stickland Reaction
1. D-alanine transaminase (ALATA_D), EC 2.6.1.21
   2-Oxoglutarate + D-Alanine <-> D-Glutamate + Pyruvate  (cytosol)
   Genes: WP_036739040.1

1 2 Propanediol Catabolism
1. Alcohol dehydrogenase Propanal (ALCD3ir), EC 1.1.1.202
   H+ + NADH + Propanal <-> NAD+ + 1-Propanol  (cytosol)
   Genes: WP_036740991.1
2. Methylmalonate-semialdehyde dehydrogenase (propanol) (MMSAD2), EC 1.2.1.87
   CoA + NAD+ + Propanal <-> H+ + NADH + Propanoyl-CoA  (cytosol)
   Genes: WP_036741185.1

Redox Metabolism
1. Aldehyde dehydrogenase  formaldehyde  NAD (ALDD1), EC 1.2.1.46
   Formaldehyde + H2O + NAD+ -> Formate + 2 H+ + NADH  (cytosol)
   Genes: WP_036739620.1 or WP_036743854.1

Purine metabolism
1. Allantoin transport in via proton symport (ALLTNt2r)
   Allantoin [extracellular space] + H+ [extracellular space] <-> Allantoin [cytosol] + H+ [cytosol]
   Genes: WP_052081705.1
2. Gnnuc (GNNUC), EC 3.2.2.8
   Guanosine + H2O -> Guanine + D-Ribose  (cytosol)
   Genes: WP_036738740.1

Urea cycle/amino group metabolism
1. Arginase (ARGN), EC 3.5.3.1
   L-Arginine + H2O -> Ornithine + Urea  (cytosol)
   Genes: WP_036738559.1

Glycine, serine and threonine metabolism
1. Betaine-aldehyde dehydrogenase (BETALDHx), EC 1.2.1.8
   Betaine aldehyde + H2O + NAD+ -> Glycine betaine + 2 H+ + NADH  (cytosol)
   Genes: WP_036739620.1 or WP_036742019.1
2. Glycine-cleavage complex (GCCa), EC 1.4.4.2
   Glycine + H+ + Lipoylprotein -> CO2 + S Aminomethyldihydrolipoylprotein  (cytosol)
   Genes: WP_036739649.1

Alternate Carbon and Nitrogen source, Amines and Polyamines Metabolism
1. Betaine-aldehyde dehydrogenase (BETALDHy), EC 1.2.1.8
   Betaine aldehyde + H2O + NADP+ -> Glycine betaine + 2 H+ + NADPH  (cytosol)
   Genes: WP_036739620.1 or WP_036742019.1
2. CHOLINE-SULFATASE-RXN (CHOLSH), EC 3.1.6.6
   H2O + Choline sulfate -> Choline + H+ + Sulfate  (cytosol)
   Genes: WP_036739126.1

Aromatic Compound degradation
1. Benzoylsuccinyl-CoA thiolase (BSCT)
   CoA + 4 H+ + O-Succinylbenzoyl-CoA <-> Succinyl-CoA + Benzoyl-CoA  (cytosol)
2. Succinyl:benzoate CoA transferase (SUCBZT1)
   4 H+ + Succinyl-CoA + Benzoate <-> Succinate + Benzoyl-CoA  (cytosol)

Aromatic Compounds Degradation, Toluene Pathway
1. Catechol 2 3 dioxygenase (CAT23DOX), EC 1.13.11.2
   O2 + Catechol -> 2-Hydroxymuconate semialdehyde  (cytosol)
   Genes: WP_036737748.1
2. 2 hydroxymuconic semi aldehyde (HMSH), EC 3.7.1.9
   H2O + 2-Hydroxymuconate semialdehyde -> Formate + 2 H+ + 2-Oxopent-4-enoate  (cytosol)
   Genes: WP_036740729.1

Glycerolipid Synthesis
1. CDAPPA HP (CDAPPA_HP), EC 3.6.1.26
   H2O + CDP-Diacylglycerol Hp specific -> CMP + 2 H+ + Phosphatidic acid Hp specific  (cytosol)
2. DASYN HP (DASYN_HP), EC 2.7.7.41
   CTP + H+ + Phosphatidic acid Hp specific <-> Diphosphate + CDP-Diacylglycerol Hp specific  (cytosol)
   Genes: WP_052081248.1

Other Amino Acid Metabolism
1. Choline dehydrogenase (CHOLD), EC 1.1.1.1
   Choline + NAD+ -> Betaine aldehyde + H+ + NADH  (cytosol)
   Genes: WP_036740991.1 or WP_036742017.1

Other function
1. Choline dehydrogenase  FAD dependent (CHOLD2), EC 1.1.99.1
   Choline + FAD -> Betaine aldehyde + FADH2  (cytosol)
   Genes: WP_036740991.1

cyanophycin metabolism
1. Cyanophycinase (CYPHYC)
   2 H2O + Cyanophycin (multi-Larginyl-poli [L--aspartic acid]) polimer (n+2) -> L-Arginine + L-Aspartate + Cyanophycin (multi-Larginyl-poli [L--aspartic acid]) polimer (n)  (cytosol)
2. Cyanophycin sinthetase (CYPHYS)
   L-Arginine + L-Aspartate + 2 ATP + Cyanophycin (multi-Larginyl-poli [L--aspartic acid]) polimer (n) -> 2 ADP + 2 H+ + 2 Phosphate + Cyanophycin (multi-Larginyl-poli [L--aspartic acid]) polimer (n+2)  (cytosol)
   Genes: WP_036739751.1

Fatty Acid Metabolism
1. FAS200
   3 H+ + Malonyl-CoA + 2 NADPH + Octadecanoate (n-C18:0) -> CO2 + CoA + H2O + 2 NADP+ + Arachidic acid  (cytosol)
2. PLCD
   H2O + Phosphatidyl 1D myo inositol -> 1,2-Diacyl-sn-glycerol (dihexadecanoyl, n-C16:0) + H+ + 1D-myo-Inositol 1-phosphate  (cytosol)

Fatty acid synthesis
1. Fatty acid biosynthesis (n-C20:0) (FASC200ACP)
   3 H+ + Malonyl-[acyl-carrier protein] + 2 NADPH + Octadecanoyl-ACP (n-C18:0ACP) -> Acyl carrier protein + CO2 + H2O + 2 NADP+ + Eicosanoyl-ACP (n-C20:0)  (cytosol)

Fructose and mannose metabolism
1. D Fructose 1 phosphate D glyceraldehyde 3 phosphate lyase (FBA2), EC 4.1.2.13
   D-Fructose 1-phosphate <-> Dihydroxyacetone phosphate + D-Glyceraldehyde  (cytosol)
   Genes: WP_036741632.1
2. Mannose 1 phosphate guanylyltransferase (MAN1PT), EC 2.7.7.13
   GTP + H+ + D-Mannose 1-phosphate -> GDP-D-mannose + Diphosphate  (cytosol)
   Genes: WP_036739385.1

Methane metabolism
1. Formate dehydrogenase (FDH), EC 1.2.1.2
   Formate + NAD+ -> CO2 + NADH  (cytosol)
   Genes: WP_036740265.1 and WP_036740266.1 and WP_036740267.1 and WP_036740269.1

Phosphate and sulfur
1. FMN dependent monooxygenase  hexanesulfonate (FDMO3_1)
   O2 + Flavin mononucleotide reduced + Hexanesulfonate -> FMN + H+ + H2O + Sulfite + Hexanal  (cytosol)
2. FMN dependent monooxygenase  taurine (FDMO4_1)
   O2 + Taurine + Flavin mononucleotide reduced -> FMN + H+ + H2O + Sulfite + Aminoacetaldehyde  (cytosol)

Membrane bioenergetics
1. FMN reductase  NADPH dependent (FMNRy)
   FMN + H+ + NADPH -> NADP+ + Flavin mononucleotide reduced  (cytosol)

Photosynthesis
1. Ferredoxin---NADP+ reductase (FNOR), EC 1.18.1.2
   H+ + NADP+ + 2 Reduced ferredoxin <-> NADPH + 2 Oxidized ferredoxin  (cytosol)
2. Mehler reaction (MEHLER), EC 1.6.3.2
   H+ + NADPH + 0.5 O2 -> H2O + NADP+  (cytosol)
   Genes: WP_036742546.1

Glycolysis
1. GADktpp, EC 1.1.99.3
   FAD [cytosol] + D-Gluconate [periplasm] <-> FADH2 [cytosol] + 2-Dehydro-D-gluconate [periplasm]

Putative Transporters
1. D-galactarte transport via proton symport, reversible (GALCTt2r)
   D-Galactarate [extracellular space] + H+ [extracellular space] <-> D-Galactarate [cytosol] + H+ [cytosol]

One carbon pool by folate
1. Glycine cleavage complex (GCCb), EC 2.1.2.10
   5,6,7,8-Tetrahydrofolate + S Aminomethyldihydrolipoylprotein -> 5,10-Methylenetetrahydrofolate + Ammonium + Dihydrolipolprotein  (cytosol)
   Genes: WP_036739749.1

Glyoxylate Metabolism
1. Glycolate dehydrogenase (NAD) (GLYCLTDx), EC 1.1.1.79
   Glyoxylate + H+ + NADH -> Glycolate + NAD+  (cytosol)
   Genes: WP_036738692.1 or WP_036740555.1 or WP_036744060.1 or WP_036744164.1
2. Glycolate dehydrogenase (NADP) (GLYCLTDy), EC 1.1.1.79
   Glyoxylate + H+ + NADPH -> Glycolate + NADP+  (cytosol)
   Genes: WP_036738692.1 or WP_036740555.1 or WP_036744164.1

Terpenoid backbone biosynthesis
1. Hydroxymethylglutaryl-CoA lyase (HMGL), EC 4.1.3.4
   Hydroxymethylglutaryl CoA -> Acetoacetate + Acetyl-CoA  (cytosol)
   Genes: WP_036741548.1

Channel-type facilitator
1. Potassium transport out via proton antiport (Kt3r)
   Potassium [cytosol] + H+ [extracellular space] -> H+ [cytosol] + Potassium [extracellular space]
   Genes: WP_036737905.1 or WP_036737906.1 or WP_036737907.1 or WP_036737909.1 or WP_036737910.1

Inositol Metabolism
1. Methylmalonate-semialdehyde dehydrogenase (malonic semialdehyde) (MMSAD3), EC 1.2.1.27
   CoA + Malonate semialdehyde + NAD+ -> Acetyl-CoA + CO2 + NADH  (cytosol)
   Genes: WP_036741185.1

Other
1. Ammomnium proton dissociation (NH3c)
   H+ + Ammonia <-> Ammonium  (cytosol)
   Genes: none (spontaneous)

Biomass and maintenance functions
1. Nucleoside-triphosphatase (ATP) (NTP1), EC 3.6.4.9
   ATP + H2O -> ADP + H+ + Phosphate  (cytosol)
   Genes: WP_036737895.1 or WP_036739145.1
2. ATP maintenance requirement (ATPM), EC 3.6.1.15, 3.6.1.3, 3.6.1.5
   ATP + H2O -> ADP + H+ + Phosphate  (cytosol)
   Genes: none (spontaneous)

Gluconeogenesis
1. Pyruvate dehydrogenase (lipoamide) (PDHa), EC 1.2.4.1
   H+ + Pyruvate + Lipoamide -> CO2 + S-Acetyldihydrolipoamide  (cytosol)
   Genes: WP_036741960.1
2. Pyruvate dehydrogenase (dihydrolipoamide) reversible (PDHbr), EC 2.3.1.12
   CoA + S-Acetyldihydrolipoamide <-> Acetyl-CoA + Dihydrolipoamide  (cytosol)

Phenylalanine metabolism
1. L-Phenylalanine carboxy-lyase (PHYCBOXL), EC 4.1.1.53
   H+ + L-Phenylalanine -> CO2 + Phenethylamine  (cytosol)
   Genes: WP_036737807.1
2. Phenethylamine oxidase (PEAMNO), EC 1.4.3.6
   H2O + O2 + Phenethylamine -> Hydrogen peroxide + Ammonium + Phenylacetaldehyde  (cytosol)

Respiration
1. Polyphosphate kinase (PPK2r)
   ATP + Diphosphate -> ADP + Inorganic triphosphate  (cytosol)
   Genes: WP_036738752.1 or WP_036743609.1
2. Polyphosphate kinase (PPKr)
   ATP + Phosphate -> ADP + Diphosphate  (cytosol)
   Genes: WP_036743609.1

Nucleotides and nucleic acids
1. Phosphoribosylformylglycinamidine synthase (PRFGS_1), EC 6.3.5.3
   ATP + N2-Formyl-N1-(5-phospho-D-ribosyl)glycinamide + L-Glutamine + H2O -> ADP + 2-(Formamido)-N1-(5-phospho-D-ribosyl)acetamidine + L-Glutamate + 2 H+ + Phosphate  (cytosol)
   Genes: WP_036738302.1 and WP_036739405.1 and WP_036740264.1
2. Uricase (URIC), EC 1.7.3.3
   2 H2O + O2 + Urate -> Allantoin + CO2 + Hydrogen peroxide  (cytosol)
   Genes: WP_036741490.1

Vitamin B6 metabolism
1. Pyridoxine oxidase (PYDXNO), EC 1.4.3.5
   O2 + Pyridoxine -> Hydrogen peroxide + Pyridoxal  (cytosol)
   Genes: WP_036740069.1

PEP-dependent transporter
1. D-sorbitol transport via PEP:Pyr PTS (SBTpts)
   Phosphoenolpyruvate [cytosol] + D-Sorbitol [extracellular space] -> Pyruvate [cytosol] + D-Sorbitol 6-phosphate [cytosol]

Alanine, aspartate and glutamate metabolism
1. Serine-pyruvate aminotransferase (SPTc), EC 2.6.1.51
   Pyruvate + L-Serine <-> L-Alanine + Hydroxypyruvate  (cytosol)
   Genes: WP_036738916.1 or WP_036741500.1

Oxidoreduction of electron transfer metabolites
1. Succinyl-coA reductase (NADPH) (SSCOARy), EC 1.2.1.76
   H+ + NADPH + Succinyl-CoA <-> CoA + NADP+ + Succinic semialdehyde  (cytosol)
   Genes: WP_036740812.1

SUCC transport
1. Succinate transport via ABC system (SUCCabc)
   ATP [cytosol] + H2O [cytosol] + Succinate [extracellular space] -> ADP [cytosol] + H+ [cytosol] + Phosphate [cytosol] + Succinate [cytosol]
   Genes: WP_036738592.1

Pyrimidine metabolism
1. Thymidylate synthase (FAD dependent) (TMDS3), EC 2.1.1.148
   DUMP + H+ + 5,10-Methylenetetrahydrofolate + NADPH -> DTMP + NADP+ + 5,6,7,8-Tetrahydrofolate  (cytosol)
   Genes: WP_036741257.1

Tryptophan metabolism
1. Tryptophan transaminase (TRPTA), EC 2.6.1.27
   2-Oxoglutarate + L-Tryptophan <-> L-Glutamate + Indolepyruvate  (cytosol)
   Genes: WP_036738356.1 or WP_036739001.1 or WP_036740797.1 or WP_036743399.1 or WP_052081333.1